Pathway: Pyrimidine metabolism - Xanthomonas perforans
KEGG pathway xpe00240
Organism: Xanthomonas perforans (Prokaryotes > Bacteria > other Gammaproteobacteria > Xanthomonas)
The steps and any description are KEGG's general ones. This genome's genes are matched to them by orthology.
Class: Metabolism > Nucleotide metabolism

[Pyrimidine deoxyribonucleotide biosynthesis, UDP => dTTP (module M00938, complete in this genome)]
(1) UDP => dUDP. dUDP + Thioredoxin disulfide + H2O <=> Thioredoxin + UDP (R02018, EC 1.17.4.1). Catalysed by ribonucleoside-diphosphate reductase alpha chain: BJD13_18700; ribonucleoside-diphosphate reductase beta chain: BJD13_18710.
(2) dUDP <=> dUTP. ATP + dUDP <=> ADP + dUTP (R02331, EC 2.7.4.6). Catalysed by nucleoside-diphosphate kinase: BJD13_06240.
(3) dUTP => dUMP. dUTP + H2O <=> dUMP + Diphosphate (R02100, EC 3.6.1.23). Catalysed by dUTP diphosphatase: BJD13_19395.
(4) dUMP => dTMP. dUMP + 5,10-Methylenetetrahydrofolate <=> Dihydrofolate + dTMP (R02101, EC 2.1.1.45). Catalysed by thymidylate synthase: BJD13_12500.
(5) dTMP => dTDP. ATP + dTMP <=> ADP + dTDP (R02094, EC 2.7.4.9). Catalysed by dTMP kinase: BJD13_18995.
(6) dTDP <=> dTTP. ATP + dTDP <=> ADP + dTTP (R02093, EC 2.7.4.6). Catalysed by nucleoside-diphosphate kinase: BJD13_06240.

[Pyrimidine ribonucleotide biosynthesis, UMP => UDP/UTP,CDP/CTP (module M00052, complete in this genome)]
(1) UMP <=> UDP. ATP + UMP <=> ADP + UDP (R00158, EC 2.7.4.22). Catalysed by uridylate kinase: BJD13_09470.
(2) UDP <=> UTP. ATP + UDP <=> ADP + UTP (R00156, EC 2.7.4.6). Catalysed by nucleoside-diphosphate kinase: BJD13_06240.
(3) UTP => CTP. ATP + UTP + Ammonia <=> ADP + Orthophosphate + CTP (R00571, EC 6.3.4.2). Catalysed by CTP synthase: BJD13_08020. Alternatively: ATP + UTP + L-Glutamine + H2O <=> ADP + Orthophosphate + CTP + L-Glutamate (R00573, EC 6.3.4.2). Catalysed by CTP synthase: BJD13_08020.
(4) CTP <=> CDP. ATP + CDP <=> ADP + CTP (R00570, EC 2.7.4.6). Catalysed by nucleoside-diphosphate kinase: BJD13_06240.

[Deoxyribonucleotide biosynthesis, ADP/GDP/CDP/UDP => dATP/dGTP/dCTP/dUTP (module M00053, complete in this genome)]
(1) ADP => dADP. dADP + Thioredoxin disulfide + H2O <=> Thioredoxin + ADP (R02017, EC 1.17.4.1). Catalysed by ribonucleoside-diphosphate reductase alpha chain: BJD13_18700; ribonucleoside-diphosphate reductase beta chain: BJD13_18710.
(2) dADP => dATP. ATP + dADP <=> ADP + dATP (R01137, EC 2.7.4.6). Catalysed by nucleoside-diphosphate kinase: BJD13_06240.
(3) New starting compound: GDP => dGDP. dGDP + Thioredoxin disulfide + H2O <=> GDP + Thioredoxin (R02019, EC 1.17.4.1). Catalysed by ribonucleoside-diphosphate reductase alpha chain: BJD13_18700; ribonucleoside-diphosphate reductase beta chain: BJD13_18710.
(4) dGDP => dGTP. ATP + dGDP <=> ADP + dGTP (R01857, EC 2.7.4.6). Catalysed by nucleoside-diphosphate kinase: BJD13_06240.
(5) New starting compound: CDP => dCDP. dCDP + Thioredoxin disulfide + H2O <=> Thioredoxin + CDP (R02024, EC 1.17.4.1). Catalysed by ribonucleoside-diphosphate reductase alpha chain: BJD13_18700; ribonucleoside-diphosphate reductase beta chain: BJD13_18710.
(6) dCDP <=> dCTP. ATP + dCDP <=> ADP + dCTP (R02326, EC 2.7.4.6). Catalysed by nucleoside-diphosphate kinase: BJD13_06240.
(7) New starting compound: UDP => dUDP. Reaction R02018 (BJD13_18700, BJD13_18710), as in step 1 of module M00938.
(8) dUDP <=> dUTP. Reaction R02331 (BJD13_06240), as in step 2 of module M00938.

[De novo pyrimidine biosynthesis, glutamine (+ PRPP) => UMP (module M00051, partly present)]
(1) L-Glutamine => Carbamoyl phosphate. 2 ATP + L-Glutamine + HCO3- + H2O <=> 2 ADP + Orthophosphate + L-Glutamate + Carbamoyl phosphate (R00575, EC 6.3.5.5). Catalysed by carbamoyl-phosphate synthase large subunit: BJD13_07030; carbamoyl-phosphate synthase small subunit: BJD13_07040.
(2) Carbamoyl phosphate => N-Carbamoyl-L-aspartate. Carbamoyl phosphate + L-Aspartate <=> Orthophosphate + N-Carbamoyl-L-aspartate (R01397, EC 2.1.3.2). Catalysed by aspartate carbamoyltransferase catalytic subunit: BJD13_02065.
(3) N-Carbamoyl-L-aspartate <=> (S)-Dihydroorotate. (S)-Dihydroorotate + H2O <=> N-Carbamoyl-L-aspartate (R01993, EC 3.5.2.3). Catalysed by dihydroorotase: BJD13_04605.
(4) (S)-Dihydroorotate <=> Orotate. (S)-Dihydroorotate + Quinone <=> Orotate + Hydroquinone (R01868, EC 1.3.5.2). Catalysed by dihydroorotate dehydrogenase: BJD13_07545.
(5) Orotate + 5-Phospho-alpha-D-ribose 1-diphosphate <=> Orotidine 5'-phosphate. Orotidine 5'-phosphate + Diphosphate <=> Orotate + 5-Phospho-alpha-D-ribose 1-diphosphate (R01870, EC 2.4.2.10). Catalysed by orotate phosphoribosyltransferase: BJD13_19445.
(6) Orotidine 5'-phosphate => UMP. Orotidine 5'-phosphate <=> UMP + CO2 (R00965, EC 4.1.1.23). Catalysed by orotidine-5'-phosphate decarboxylase: BJD13_17585.

[Further reactions]
- 3-Oxopropanoate => 3-Hydroxypropanoate. 3-Hydroxypropanoate + NADP+ <=> 3-Oxopropanoate + NADPH + H+ (R09289, EC 1.1.1.-). Catalysed by 3-hydroxypropanoate dehydrogenase: BJD13_14095.
- Uracil => UMP. UMP + Diphosphate <=> Uracil + 5-Phospho-alpha-D-ribose 1-diphosphate (R00966, EC 2.4.2.9). Catalysed by uracil phosphoribosyltransferase: BJD13_03890.
- UMP => Uridine. UMP + H2O <=> Uridine + Orthophosphate (R00963, EC 3.1.3.5). Catalysed by 5'-nucleotidase: BJD13_08625; 5'/3'-nucleotidase: BJD13_07975.
- UMP => Uracil. UMP + H2O <=> Uracil + D-Ribose 5-phosphate (R12955, EC 3.2.2.10). Catalysed by pyrimidine/purine-5'-nucleotide nucleosidase: BJD13_03290.
- dUMP => dUDP. ATP + dUMP <=> ADP + dUDP (R02098, EC 2.7.4.9). Catalysed by dTMP kinase: BJD13_18995.
- dUMP => Deoxyuridine. dUMP + H2O <=> Deoxyuridine + Orthophosphate (R02102, EC 3.1.3.5, 3.1.3.89). Catalysed by 5'-nucleotidase: BJD13_08625; 5'/3'-nucleotidase: BJD13_07975; 5'-nucleotidase: BJD13_00910.
- Deoxyuridine => dUMP. ATP + Deoxyuridine <=> ADP + dUMP (R02099, EC 2.7.1.21). Catalysed by thymidine kinase: BJD13_17550.
- dTMP => Thymidine. dTMP + H2O <=> Thymidine + Orthophosphate (R01569, EC 3.1.3.5, 3.1.3.89). Catalysed by 5'-nucleotidase: BJD13_08625; 5'/3'-nucleotidase: BJD13_07975; 5'-nucleotidase: BJD13_00910.
- Thymidine => dTMP. ATP + Thymidine <=> ADP + dTMP (R01567, EC 2.7.1.21). Catalysed by thymidine kinase: BJD13_17550.
- dTMP => Thymine. dTMP + H2O <=> Thymine + 2-Deoxy-D-ribose 1-phosphate (R12956, EC 3.2.2.10). Catalysed by pyrimidine/purine-5'-nucleotide nucleosidase: BJD13_03290.
- dTTP => dTMP. dTTP + H2O <=> dTMP + Diphosphate (R11323, EC 3.6.1.9, 3.6.1.-). Catalysed by nucleoside triphosphate diphosphatase: BJD13_23585; nucleoside triphosphate pyrophosphatase: BJD13_02765.
- UTP => UMP. UTP + H2O <=> UMP + Diphosphate (R00662, EC 3.6.1.9, 3.6.1.-). Catalysed by nucleoside triphosphate diphosphatase: BJD13_23585; nucleoside triphosphate pyrophosphatase: BJD13_02765; UTP pyrophosphatase: BJD13_09830.
- UTP => 3',5'-Cyclic UMP. UTP <=> 3',5'-Cyclic UMP + Diphosphate (R12998, EC 4.6.1.26). Catalysed by uridylate cyclase: BJD13_11320.
- CTP => CMP. CTP + H2O <=> CMP + Diphosphate (R00515, EC 3.6.1.9, 3.6.1.-). Catalysed by nucleoside triphosphate diphosphatase: BJD13_23585; nucleoside triphosphate pyrophosphatase: BJD13_02765.
- CMP => Cytosine. CMP + H2O <=> Cytosine + D-Ribose 5-phosphate (R00510, EC 3.2.2.10). Catalysed by pyrimidine/purine-5'-nucleotide nucleosidase: BJD13_03290.
- Cytosine => Uracil. Cytosine + H2O <=> Uracil + Ammonia (R00974, EC 3.5.4.1). Catalysed by cytosine/creatinine deaminase: BJD13_13515.
- CMP => Cytidine. CMP + H2O <=> Cytidine + Orthophosphate (R00511, EC 3.1.3.5). Catalysed by 5'-nucleotidase: BJD13_08625; 5'/3'-nucleotidase: BJD13_07975.
- CMP <=> CDP. ATP + CMP <=> ADP + CDP (R00512, EC 2.7.4.25). Catalysed by CMP/dCMP kinase: BJD13_04910.
- dCMP => Deoxycytidine. dCMP + H2O <=> Deoxycytidine + Orthophosphate (R01664, EC 3.1.3.5, 3.1.3.89). Catalysed by 5'-nucleotidase: BJD13_08625; 5'/3'-nucleotidase: BJD13_07975; 5'-nucleotidase: BJD13_00910.
- dCMP <=> dCDP. ATP + dCMP <=> ADP + dCDP (R01665, EC 2.7.4.25). Catalysed by CMP/dCMP kinase: BJD13_04910.
- 2'-Deoxy-5-hydroxymethylcytidine-5'-diphosphate => 2'-Deoxy-5-hydroxymethylcytidine-5'-triphosphate. 2'-Deoxy-5-hydroxymethylcytidine-5'-diphosphate + ATP <=> 2'-Deoxy-5-hydroxymethylcytidine-5'-triphosphate + ADP (R00139, EC 2.7.4.6). Catalysed by nucleoside-diphosphate kinase: BJD13_06240.
- dCTP => dUTP. dCTP + H2O <=> dUTP + Ammonia (R02325, EC 3.5.4.13). Catalysed by dCTP deaminase: BJD13_02935.
- 5-Methylcytosine => Thymine. 5-Methylcytosine + H2O <=> Thymine + Ammonia (R01411, EC 3.5.4.1). Catalysed by cytosine/creatinine deaminase: BJD13_13515.
- 3'-UMP => Uridine. 3'-UMP + H2O <=> Uridine + Orthophosphate (R01877, EC 3.1.3.6). Catalysed by 5'/3'-nucleotidase: BJD13_07975.
- 3'-CMP => Cytidine. 3'-CMP + H2O <=> Cytidine + Orthophosphate (R02370, EC 3.1.3.6). Catalysed by 5'/3'-nucleotidase: BJD13_07975.

[Modules complete in this genome]
- Pyrimidine ribonucleotide biosynthesis, UMP => UDP/UTP,CDP/CTP (M00052)
- Deoxyribonucleotide biosynthesis, ADP/GDP/CDP/UDP => dATP/dGTP/dCTP/dUTP (M00053)
- Pyrimidine deoxyribonucleotide biosynthesis, UDP => dTTP (M00938)
